Pathway: Phenylalanine, tyrosine and tryptophan biosynthesis - Burkholderia latens
KEGG pathway blat00400
Organism: Burkholderia latens (Prokaryotes > Bacteria > Betaproteobacteria > Burkholderia)
Derived from the reference map by orthology, which does not show that the pathway is active here.
Class: Metabolism > Amino acid metabolism

Shikimate pathway, phosphoenolpyruvate + erythrose-4P => chorismate (module M00022, complete in this genome)
1. Phosphoenolpyruvate + D-Erythrose 4-phosphate => 2-Dehydro-3-deoxy-D-arabino-heptonate 7-phosphate. Phosphoenolpyruvate + D-Erythrose 4-phosphate + H2O <=> 2-Dehydro-3-deoxy-D-arabino-heptonate 7-phosphate + Orthophosphate (R01826, EC 2.5.1.54). Catalysed by 3-deoxy-7-phosphoheptulonate synthase: WK25_03525, WK25_29260.
2. 2-Dehydro-3-deoxy-D-arabino-heptonate 7-phosphate => 3-Dehydroquinate. 2-Dehydro-3-deoxy-D-arabino-heptonate 7-phosphate <=> 3-Dehydroquinate + Orthophosphate (R03083, EC 4.2.3.4). Catalysed by 3-dehydroquinate synthase: WK25_00735.
3. 3-Dehydroquinate <=> 3-Dehydroshikimate. 3-Dehydroquinate <=> 3-Dehydroshikimate + H2O (R03084, EC 4.2.1.10). Catalysed by 3-dehydroquinate dehydratase II: WK25_02925, WK25_28360.
4. 3-Dehydroshikimate <=> Shikimate. Shikimate + NADP+ <=> 3-Dehydroshikimate + NADPH + H+ (R02413, EC 1.1.1.25). Catalysed by shikimate dehydrogenase: aroE (WK25_02955), aroE (WK25_29510).
5. Shikimate => Shikimate 3-phosphate. ATP + Shikimate <=> ADP + Shikimate 3-phosphate (R02412, EC 2.7.1.71). Catalysed by shikimate kinase: WK25_00740.
6. Shikimate 3-phosphate <=> 5-O-(1-Carboxyvinyl)-3-phosphoshikimate. Phosphoenolpyruvate + Shikimate 3-phosphate <=> Orthophosphate + 5-O-(1-Carboxyvinyl)-3-phosphoshikimate (R03460, EC 2.5.1.19). Catalysed by 3-phosphoshikimate 1-carboxyvinyltransferase: WK25_04935.
7. 5-O-(1-Carboxyvinyl)-3-phosphoshikimate => Chorismate. 5-O-(1-Carboxyvinyl)-3-phosphoshikimate <=> Chorismate + Orthophosphate (R01714, EC 4.2.3.5). Catalysed by chorismate synthase: WK25_07120.

Tryptophan biosynthesis, chorismate => tryptophan (module M00023, complete in this genome)
1. Chorismate => Anthranilate. Chorismate + Ammonia <=> Anthranilate + Pyruvate + H2O (R00985, EC 4.1.3.27). Catalysed by anthranilate synthase component I: WK25_00120; anthranilate synthase component II: WK25_00125. Alternatively: Chorismate + L-Glutamine <=> Anthranilate + Pyruvate + L-Glutamate (R00986, EC 4.1.3.27). Catalysed by anthranilate synthase component I: WK25_00120; anthranilate synthase component II: WK25_00125.
2. Anthranilate <=> N-(5-Phospho-D-ribosyl)anthranilate. N-(5-Phospho-D-ribosyl)anthranilate + Diphosphate <=> Anthranilate + 5-Phospho-alpha-D-ribose 1-diphosphate (R01073, EC 2.4.2.18). Catalysed by anthranilate phosphoribosyltransferase: trpD (WK25_00130).
3. N-(5-Phospho-D-ribosyl)anthranilate <=> 1-(2-Carboxyphenylamino)-1-deoxy-D-ribulose 5-phosphate (R03509, EC 5.3.1.24). Catalysed by phosphoribosylanthranilate isomerase: WK25_22365.
4. 1-(2-Carboxyphenylamino)-1-deoxy-D-ribulose 5-phosphate <=> Indoleglycerol phosphate. 1-(2-Carboxyphenylamino)-1-deoxy-D-ribulose 5-phosphate <=> Indoleglycerol phosphate + CO2 + H2O (R03508, EC 4.1.1.48). Catalysed by indole-3-glycerol phosphate synthase: trpC (WK25_00135).
5. Indoleglycerol phosphate <=> L-Tryptophan. L-Serine + Indoleglycerol phosphate <=> L-Tryptophan + D-Glyceraldehyde 3-phosphate + H2O (R02722, EC 4.2.1.20). Catalysed by tryptophan synthase alpha chain: WK25_22380; tryptophan synthase beta chain: WK25_22370.

Phenylalanine biosynthesis, chorismate => phenylpyruvate => phenylalanine (module M00024, complete in this genome)
1. Chorismate <=> Prephenate (R01715, EC 5.4.99.5). Catalysed by chorismate mutase: WK25_04740; chorismate mutase / prephenate dehydratase: WK25_04925.
2. Prephenate => Phenylpyruvate. Prephenate <=> Phenylpyruvate + H2O + CO2 (R01373, EC 4.2.1.51, 4.2.1.91). Catalysed by cyclohexadienyl dehydratase: WK25_02150; chorismate mutase / prephenate dehydratase: WK25_04925.
3. Phenylpyruvate <=> L-Phenylalanine. L-Phenylalanine + 2-Oxoglutarate <=> Phenylpyruvate + L-Glutamate (R00694, EC 2.6.1.57, 2.6.1.9). Catalysed by histidinol-phosphate aminotransferase: WK25_00575, WK25_13530; aromatic-amino-acid transaminase: WK25_10495, WK25_10755, WK25_24090.

Tyrosine biosynthesis, chorismate => HPP => tyrosine (module M00025, complete in this genome)
1. Chorismate <=> Prephenate. Reaction R01715 (WK25_04740, WK25_04925), as in step 1 of module M00024.
2. Prephenate <=> 3-(4-Hydroxyphenyl)pyruvate. Prephenate + NAD+ <=> 3-(4-Hydroxyphenyl)pyruvate + CO2 + NADH + H+ (R01728, EC 1.3.1.12). Catalysed by prephenate dehydrogenase: WK25_04930.
3. 3-(4-Hydroxyphenyl)pyruvate <=> L-Tyrosine. L-Tyrosine + 2-Oxoglutarate <=> 3-(4-Hydroxyphenyl)pyruvate + L-Glutamate (R00734, EC 2.6.1.57, 2.6.1.9). Catalysed by histidinol-phosphate aminotransferase: WK25_00575, WK25_13530; aromatic-amino-acid transaminase: WK25_10495, WK25_10755, WK25_24090.

Further reactions
- Prephenate => L-Arogenate. Oxaloacetate + L-Arogenate <=> L-Aspartate + Prephenate (R01731, EC 2.6.1.57). Catalysed by aromatic-amino-acid transaminase: WK25_10495, WK25_10755, WK25_24090.
- L-Arogenate => L-Phenylalanine. L-Arogenate <=> L-Phenylalanine + H2O + CO2 (R00691, EC 4.2.1.51, 4.2.1.91). Catalysed by cyclohexadienyl dehydratase: WK25_02150; chorismate mutase / prephenate dehydratase: WK25_04925.
- 3-Dehydroshikimate => 3,4-Dihydroxybenzoate. 3-Dehydroshikimate <=> 3,4-Dihydroxybenzoate + H2O (R01627, EC 4.2.1.118). Catalysed by 3-dehydroshikimate dehydratase: WK25_28365.
- Shikimate <=> 3-Dehydroshikimate. Shikimate + NAD+ <=> 3-Dehydroshikimate + NADH + H+ (R06847, EC 1.1.1.24). Catalysed by quinate/shikimate dehydrogenase (NAD+): WK25_28355.
- Indoleglycerol phosphate <=> Indole. Indoleglycerol phosphate <=> Indole + D-Glyceraldehyde 3-phosphate (R02340, EC 4.2.1.20). Catalysed by tryptophan synthase alpha chain: WK25_22380; tryptophan synthase beta chain: WK25_22370.
- Indole => L-Tryptophan. L-Serine + Indole <=> L-Tryptophan + H2O (R00674, EC 4.2.1.20). Catalysed by tryptophan synthase alpha chain: WK25_22380; tryptophan synthase beta chain: WK25_22370.
- L-Phenylalanine => L-Tyrosine. Tetrahydrobiopterin + L-Phenylalanine + Oxygen <=> Dihydrobiopterin + L-Tyrosine + H2O (R01795, EC 1.14.16.1). Catalysed by phenylalanine-4-hydroxylase: WK25_02295.
- Quinate <=> 3-Dehydroquinate. Quinate + NAD+ <=> 3-Dehydroquinate + NADH + H+ (R01872, EC 1.1.1.24). Catalysed by quinate/shikimate dehydrogenase (NAD+): WK25_28355.

Modules complete in this genome
- Shikimate pathway, phosphoenolpyruvate + erythrose-4P => chorismate (M00022)
- Tryptophan biosynthesis, chorismate => tryptophan (M00023)
- Phenylalanine biosynthesis, chorismate => phenylpyruvate => phenylalanine (M00024)
- Tyrosine biosynthesis, chorismate => HPP => tyrosine (M00025)
